Organism: Brachypodium distachyon
Source: BrachypodiumCyc table of 20230103 (computationally predicted pathway/genome database)

Reaction steps:
1. ent-sandaracopimaradiene + a reduced [NADPH-hemoprotein reductase] + dioxygen => ent-sandaracopimaradien-3β-ol + an oxidized [NADPH-hemoprotein reductase] + H2O (EC 1.14.14.70)
   no enzyme is linked to this step in the database
2. ent-sandaracopimaradien-3β-ol + a reduced [NADPH-hemoprotein reductase] + dioxygen => oryzalexin D + an oxidized [NADPH-hemoprotein reductase] + H2O (EC 1.14.14.123)
   no enzyme is linked to this step in the database
3. ent-sandaracopimaradien-3β-ol + a reduced [NADPH-hemoprotein reductase] + dioxygen => oryzalexin E + an oxidized [NADPH-hemoprotein reductase] + H2O (EC 1.14.14.122)
   enzyme: 3α-hydroxy-ent-sandaracopimardiene 9β-monooxygenase, encoded by Bradi3g37820, Bradi4g27390, Bradi4g31710, Bradi4g31720
   follows step 1
4. ent-sandaracopimaradiene + a reduced [NADPH-hemoprotein reductase] + dioxygen => 7β-hydroxy-ent-sandaracopimaradiene + an oxidized [NADPH-hemoprotein reductase] + H2O (EC 1.14.14.-)
   no enzyme is linked to this step in the database
5. 7β-hydroxy-ent-sandaracopimaradiene + a reduced [NADPH-hemoprotein reductase] + dioxygen => oryzalexin D + an oxidized [NADPH-hemoprotein reductase] + H2O (EC 1.14.14.-)
   no enzyme is linked to this step in the database

Genes (4): Bradi3g37820, Bradi4g27390, Bradi4g31710, Bradi4g31720

The pathway described above is: oryzalexin D and E biosynthesis

Identifier: PWY-7478
Pathway class: Terpenoid Phytoalexin Biosynthesis
Linked pathways: oryzalexin D -> oryzalexin A, B, and C biosynthesis; ent-sandaracopimaradiene -> diterpene phytoalexins precursors biosynthesis
Expected taxonomic range: Magnoliopsida
Expected taxonomic range: Magnoliopsida
References: PMID 23545218, 16956633, 19662496, 20921179, 18216259, 17456599, 20615111, 15341631, 15542489, 17141283, 17480080, 22247270, 23795884, 22215681

Summary (from the reference record of this pathway):
One of the most important food plants in the world is rice (Orza sativa). It is the staple food for half of the world's population and the principal food crop in the lower-income countries. The plant family Poaceae is considered the main food resource for human diet and three members of that family, i.e. wheat, rice and corn provide 60% of the calories required by humans worldwide. Because of this impact on human society rice has been thoroughly researched, showing that during the process of rice domestication the genome was shaped through numerous artificial and natural selections and introgressions. The two cultivars of Oryza sativa, i.e. indica and japonica are thought to have diverged about 200.000 years ago, before domestication began, and have developed some different traits [PMID 23545218] which also may explain some divergences in the biochemistry of those cultivars [PMID 17456599]. Rice (Oryza sativa) is capable of producing a broad scope of about 15 different types of antimicrobial compounds in response to pathogenic attacks, for instance by the rice blast fungus Magnaporthe oryzae [PMID 16956633, 20615111]. Oryzalexine, like all the other phytoalexins are formed through bicyclyzation of geranylgeranyl diphosphate catalyzed by copalyl/labdadienyl diphosphate synthases (CPS) [PMID 15341631, 15542489] and further rearrangements/cyclization via kaurene synthase like (KSL) proteins (see diterpene phytoalexins precursors biosynthesis) [PMID 17141283]. Oryza sativa has become popular in the emerging theme of genetic clusters [PMID 20921179] which have been reported to be common amongst microbes [PMID 18216259] but are rather rare in plants [PMID 19662496]. The formation of the rice diterpenoid phytoalexins and allelochemicals, including oryzalexine D and E (this pathway) and oryzalexine A, B and C (see oryzalexin A, B, and C biosynthesis) originate from biosynthetic gene clusters on chromosome 2 and 4 [PMID 19662496]. Oryzalexine have been found in rice induced by UV-irradiation and shown to inhibit the spore germination of the blast fungus Pyricularia oryzae. The oryzalexin D and E biosynthesis pathway may proceed via different routes which remain to be verified. Most of the enzymes characterized in rice and involved in the biosynthesis of the various diterpenoid phytoalexins have been codon optimized, N-terminally modified for bacterial expression and introduced to an modular metabolic engineered system in E. coli [PMID 17480080]. The cytochrome P450 dependent diterpene olefin hydroxylase encoded by KOL4 (also referred to as CYP701A8) was shown to hydroxylate the C3α-position of ent-sandaracopimaradiene to form ent-sandaracopimaradien-3β-ol and, but with considerably less efficiency, accept 7β-hydroxy-ent-sandaracopimaradiene forming oryzalexin D in the process [PMID 22247270, 23795884]. The intermediate ent-sandaracopimaradien-3β-ol is substrate for two cytochrome P450 dependent monooxygenases which either hydroxylate at the C9β-position to form oryzalexin E or catalyze the hydroxylation of the C7β-position yielding oryzalexin D. The former reaction is carried out by cytochrome P450 dependent ent-sandaracopimardiene 9β-hydroxylase and the latter by cytochrome P450 dependent ent-sandaracopimardiene 7β-hydroxylase which are multifunctional oxidases also been able to hydroxylate ent-sandaracopimaradiene to form the elusive 7β-hydroxy-ent-sandaracopimaradiene in the possible secondary route towards oryzalexin D [PMID 22215681, 23795884].
